Organism: Oryza sativa Japonica Group
Source: MapMan bin assignment (MapMan store resource 541)

Component SGF11 (1):
LOC4338504

Component UBP22 (1):
- LOC_Os04g55360

Component SUS1/ENY2 (1):
LOC4327741

MapMan bin: RNA biosynthesis > RNA polymerase II-dependent transcription > transcription co-activation > SAGA complex > DUB histone deubiquitinating module
Identifier: 15.3.4.3.2
Parent bin: RNA biosynthesis > RNA polymerase II-dependent transcription > transcription co-activation > SAGA complex
Child terms with annotated genes: RNA biosynthesis > RNA polymerase II-dependent transcription > transcription co-activation > SAGA complex > DUB histone deubiquitinating module > component SGF11 (1); RNA biosynthesis > RNA polymerase II-dependent transcription > transcription co-activation > SAGA complex > DUB histone deubiquitinating module > component UBP22 (1); RNA biosynthesis > RNA polymerase II-dependent transcription > transcription co-activation > SAGA complex > DUB histone deubiquitinating module > component SUS1/ENY2 (1)
